# Phosphotransferase system (PTS) - Termitidicoccus mucosus
KEGG pathway tmv02060
Organism: Termitidicoccus mucosus (Prokaryotes > Bacteria > Verrucomicrobiota > Termitidicoccus)
Projected from a reference pathway through KEGG orthologs, so not all of it need apply to this organism.
Class: Environmental Information Processing > Membrane transport

The phosphoenolpyruvate (PEP)-dependent phosphotransferase system (PTS) is a major mechanism used by bacteria for uptake of carbohydrates, particularly hexoses, hexitols, and disaccharides, where the source of energy is from PEP. The PTS consists of two general components, enzyme I (EI) and histidine phosphocarrier protein (HPr), and of membrane-bound sugar specific permeases (enzymes II). Each enzyme II (EII) complex consists of one or two hydrophobic integral membrane domains (domains C and D) and two hydrophilic domains (domains A and B). EII complexes may exist as distinct proteins or as a single multidomain protein. The PTS catalyzes the uptake of carbohydrates and their conversion into their respective phosphoesters during transport. There are four successive phosphoryl transfers in the PTS. Initial autophosphorylation of EI, using PEP as a substrate, is followed by transfer of the phosphoryl group from EI to HPr. EIIA catalyzes the self-phosphoryl transfer from HPr after which the phosphoryl group is transferred to histidine or cysteine residues of EIIB. The sugar is transported through the membrane-bound EIIC and is phosphorylated by the appropriate sugar-specific EIIB.

Interactions and regulation (reference wiring, genes placed by orthology):
  ptsP activates OH491_17375 [ptsH] by phosphorylation.
  OH491_17375 [ptsH] activates OH491_15575 [fruB] by phosphorylation.
  OH491_12745 [fruK] is linked to beta-D-Fructose 1,6-bisphosphate (relation type not given).

Genes:
  ptsP (OH491_02720): phosphoenolpyruvate--protein phosphotransferase [K08483; EC 2.7.3.9]
  OH491_17375: HPr family phosphocarrier protein [K02784]
  OH491_15575: PTS sugar transporter subunit IIA [K02768; EC 2.7.1.202]
  OH491_12745: PfkB family carbohydrate kinase [K00882; EC 2.7.1.56]
